Pathway: O-Antigen nucleotide sugar biosynthesis - Virgibacillus salidurans
KEGG pathway vik00541
Organism: Virgibacillus salidurans (Prokaryotes > Bacteria > Bacilli > Virgibacillus)
The steps and any description are KEGG's general ones. This genome's genes are matched to them by orthology.
Class: Metabolism > Glycan biosynthesis and metabolism

dTDP-D-Fuc4NAc biosynthesis, Glc-1P => dTDP-D-Fuc4NAc (module M01025, partly present)
1) D-Glucose 1-phosphate => dTDP-glucose. dTTP + D-Glucose 1-phosphate <=> Diphosphate + dTDP-glucose (R02328, EC 2.7.7.24). Catalysed by glucose-1-phosphate thymidylyltransferase: rfbA (KFZ58_13755).
2) dTDP-glucose => dTDP-4-oxo-6-deoxy-D-glucose. dTDP-glucose <=> dTDP-4-oxo-6-deoxy-D-glucose + H2O (R06513, EC 4.2.1.46). Catalysed by dTDP-glucose 4,6-dehydratase: rfbB (KFZ58_13760).
3) dTDP-4-oxo-6-deoxy-D-glucose => dTDP-4-amino-4,6-dideoxy-D-galactose. dTDP-4-amino-4,6-dideoxy-D-galactose + 2-Oxoglutarate <=> dTDP-4-oxo-6-deoxy-D-glucose + L-Glutamate (R04438, EC 2.6.1.59). Catalysed by dTDP-4-amino-4,6-dideoxygalactose transaminase: rffA (KFZ58_13780).
4) dTDP-4-amino-4,6-dideoxy-D-galactose => dTDP-4-acetamido-4,6-dideoxy-alpha-D-galactose. Reaction R10142. No gene is listed for this step.

UDP-GalNAcA biosynthesis, UDP-GlcNAc => UDP-GalNAcA (module M01036, partly present)
1) UDP-N-acetyl-alpha-D-glucosamine => UDP-N-acetyl-2-amino-2-deoxy-D-glucuronate. UDP-N-acetyl-alpha-D-glucosamine + 2 NAD+ + H2O <=> UDP-N-acetyl-2-amino-2-deoxy-D-glucuronate + 2 NADH + 2 H+ (R00421, EC 1.1.1.136). Catalysed by UDP-N-acetyl-D-glucosamine/UDP-N-acetyl-D-galactosamine dehydrogenase: KFZ58_16330.
2) UDP-N-acetyl-2-amino-2-deoxy-D-glucuronate <=> UDP-N-acetyl-D-galactosaminuronic acid. Reaction R08706. No gene is listed for this step.
3) From the substrate of step 1: UDP-N-acetyl-alpha-D-glucosamine => UDP-N-acetyl-D-galactosamine. Reaction R00418. No gene is listed for this step.
4) UDP-N-acetyl-D-galactosamine => UDP-N-acetyl-D-galactosaminuronic acid. UDP-N-acetyl-D-galactosamine + 2 NAD+ + H2O <=> UDP-N-acetyl-D-galactosaminuronic acid + 2 NADH + 2 H+ (R06894, EC 1.1.1.-). Catalysed by UDP-N-acetyl-D-glucosamine/UDP-N-acetyl-D-galactosamine dehydrogenase: KFZ58_16330.

Further reactions
- UDP-N-acetyl-alpha-D-glucosamine => UDP-2-acetamido-4-dehydro-2,6-dideoxyglucose. UDP-N-acetyl-alpha-D-glucosamine <=> UDP-2-acetamido-4-dehydro-2,6-dideoxyglucose + H2O (R10266, EC 4.2.1.135). Catalysed by UDP-N-acetylglucosamine 4,6-dehydratase: KFZ58_15770.
- UDP-glucose => UDP-glucuronate. UDP-glucose + H2O + 2 NAD+ <=> UDP-glucuronate + 2 NADH + 2 H+ (R00286, EC 1.1.1.22). Catalysed by UDPglucose 6-dehydrogenase: KFZ58_15760, KFZ58_16320.
- D-glycero-beta-D-manno-Heptose 1,7-bisphosphate => D-glycero-beta-D-manno-Heptose 1-phosphate. D-glycero-beta-D-manno-Heptose 1,7-bisphosphate + H2O <=> D-glycero-beta-D-manno-Heptose 1-phosphate + Orthophosphate (R05647, EC 3.1.3.82). Catalysed by D-glycero-D-manno-heptose 1,7-bisphosphate phosphatase: KFZ58_18330.
- UDP-2,3-diacetamido-2,3-dideoxy-alpha-D-glucuronate <=> UDP-2,3-diacetamido-2,3-dideoxy-alpha-D-mannuronate (R09600, EC 5.1.3.23). Catalysed by UDP-GlcNAc3NAcA epimerase: wecB (KFZ58_02650).
- D-glycero-alpha-D-manno-Heptose 1,7-bisphosphate => D-glycero-alpha-D-manno-Heptose 1-phosphate. D-glycero-alpha-D-manno-Heptose 1,7-bisphosphate + H2O <=> D-glycero-alpha-D-manno-Heptose 1-phosphate + Orthophosphate (R09771, EC 3.1.3.83). Catalysed by D-glycero-D-manno-heptose 1,7-bisphosphate phosphatase: KFZ58_18330.
- D-Glucose 1-phosphate <=> UDP-glucose. UTP + D-Glucose 1-phosphate <=> Diphosphate + UDP-glucose (R00289, EC 2.7.7.9). Catalysed by UTP--glucose-1-phosphate uridylyltransferase: galU (KFZ58_15765), galU (KFZ58_16325).
- N-Acetyl-alpha-D-glucosamine 1-phosphate => UDP-N-acetyl-alpha-D-glucosamine. UTP + N-Acetyl-alpha-D-glucosamine 1-phosphate <=> Diphosphate + UDP-N-acetyl-alpha-D-glucosamine (R00416, EC 2.7.7.23). Catalysed by bifunctional UDP-N-acetylglucosamine pyrophosphorylase / glucosamine-1-phosphate N-acetyltransferase: glmU (KFZ58_00405).
